Organism: Arthrobacter alpinus. Proteins placed by automatic annotation (unreviewed entries).

Member: glycine hydroxymethyltransferase (EC 2.1.2.1). Genes: glyA (AOC05_02220, A0A0M3UFJ3), glyA (AOC05_01765, A0A0M4QUU3), glyA (AOC05_12260, A0A0M4QZG4)
  (6R)-5,10-methylene-5,6,7,8-tetrahydrofolate + glycine + H2O = (6S)-5,6,7,8-tetrahydrofolate + L-serine [RHEA:15481]
Member: methylenetetrahydrofolate reductase (NADH) (EC 1.5.1.54); methylenetetrahydrofolate reductase [NAD(P)H] (EC 1.5.1.20). Genes: AOC05_07860 (A0A0M4RSM1), AOC05_12245 (A0A0M5LXM5)
  (6S)-5-methyl-5,6,7,8-tetrahydrofolate + NAD(+) = (6R)-5,10-methylene-5,6,7,8-tetrahydrofolate + NADH + H(+) [RHEA:19821]
Member: methenyltetrahydrofolate cyclohydrolase (EC 3.5.4.9); methylenetetrahydrofolate dehydrogenase (NADP(+)) (EC 1.5.1.5). Genes: folD (AOC05_02225, A0A0M4REI8)
  (6R)-5,10-methenyltetrahydrofolate + H2O = (6R)-10-formyltetrahydrofolate + H(+) [RHEA:23700]
  (6R)-5,10-methylene-5,6,7,8-tetrahydrofolate + NADP(+) = (6R)-5,10-methenyltetrahydrofolate + NADPH [RHEA:22812]

Pathway: tetrahydrofolate interconversion (one-carbon metabolism) in Arthrobacter alpinus.
